Organism: Saccharicrinis carchari. Proteins placed by automatic annotation (unreviewed entries).

Sub-pathway: formate from pyruvate
Step 1 of 1: formate C-acetyltransferase (EC 2.3.1.54). Genes: SAMN06265379_104190 (A0A521D632)
  formate + acetyl-CoA = pyruvate + CoA [RHEA:11844]

Pathway: pyruvate fermentation (fermentation) in Saccharicrinis carchari.
